L-tryptophan biosynthesis in Litorivicinus lipolyticus

Class: Amino-acid biosynthesis. Proteins placed by automatic annotation (unreviewed entries).

Sub-pathway: L-tryptophan from chorismate
Step 1 of 5: anthranilate synthase (EC 4.1.3.27). Genes: trpE (GH975_11220, A0A5Q2QFI8)
  chorismate + L-glutamine = anthranilate + pyruvate + L-glutamate + H(+) [RHEA:21732]
Step 2 of 5: anthranilate phosphoribosyltransferase (EC 2.4.2.18). Genes: trpD (GH975_11205, A0A5Q2Q8P7)
  N-(5-phospho-beta-D-ribosyl)anthranilate + diphosphate = 5-phospho-alpha-D-ribose 1-diphosphate + anthranilate [RHEA:11768]
Step 3 of 5: phosphoribosylanthranilate isomerase (EC 5.3.1.24). Genes: trpF (GH975_03795, A0A5Q2Q758)
  N-(5-phospho-beta-D-ribosyl)anthranilate = 1-(2-carboxyphenylamino)-1-deoxy-D-ribulose 5-phosphate [RHEA:21540]
Step 4 of 5: indole-3-glycerol-phosphate synthase (EC 4.1.1.48). Genes: trpC (GH975_11200, A0A5Q2Q9W9)
  1-(2-carboxyphenylamino)-1-deoxy-D-ribulose 5-phosphate + H(+) = (1S,2R)-1-C-(indol-3-yl)glycerol 3-phosphate + CO2 + H2O [RHEA:23476]
Step 5 of 5: tryptophan synthase (EC 4.2.1.20). Genes: trpB (GH975_03800, A0A5Q2Q6B7), trpA (GH975_03805, A0A5Q2QD21)
  (1S,2R)-1-C-(indol-3-yl)glycerol 3-phosphate + L-serine = D-glyceraldehyde 3-phosphate + L-tryptophan + H2O [RHEA:10532]
